Alpha-ribazole biosynthesis in Desulfarculus baarsii DSM 2075

Class: Nucleoside biosynthesis. Proteins placed by automatic annotation (unreviewed entries).

Sub-pathway: alpha-ribazole from 5,6-dimethylbenzimidazole
Step 1 of 2: nicotinate-nucleotide--dimethylbenzimidazole phosphoribosyltransferase (EC 2.4.2.21). Genes: cobT (Deba_1528, E1QH53)
  5,6-dimethylbenzimidazole + nicotinate beta-D-ribonucleotide = alpha-ribazole 5'-phosphate + nicotinate + H(+) [RHEA:11196]
